alpha-Linolenic acid metabolism in unclassified Oscillibacter (metagenomic species pangenome msp_0965)
Subsystem of Gut microbiome atlas model msp_0965, a genome-scale metabolic model of unclassified Oscillibacter (metagenomic species pangenome msp_0965). It holds 3 reactions.
The model file names no subsystems; reactions are grouped by the subsystem or pathway that their identifiers have in BiGG, VMH, KEGG or MetaCyc, so a group may be only a fragment of its pathway.

reaction | equation | compartment | EC | gene rule | PMID
rxn07679 | H2O + trans-2-Enoyl-OPC8-CoA -> 3-Hydroxy-OPC8-CoA | cytosol | 4.2.1.17, 4.2.1.74 | - | -
rxn07683 | H2O + trans-2-Enoyl-OPC6-CoA -> 3-Hydroxy-OPC6-CoA | cytosol | 4.2.1.17, 4.2.1.74 | - | -
rxn07687 | H2O + trans-2-Enoyl-OPC4-CoA -> 3-Hydroxy-OPC4-CoA | cytosol | 4.2.1.17, 4.2.1.74 | - | -